# Lipoic acid metabolism - Gordonia polyisoprenivorans
KEGG pathway gpo00785
Organism: Gordonia polyisoprenivorans (Prokaryotes > Bacteria > Actinomycetota > Gordonia)
Derived from the reference map by orthology, which does not show that the pathway is active here.
Class: Metabolism > Metabolism of cofactors and vitamins

## Pyruvate oxidation, pyruvate => acetyl-CoA (module M00307, complete in this genome)
1) Pyruvate + Thiamin diphosphate => 2-(alpha-Hydroxyethyl)thiamine diphosphate. Pyruvate + Thiamin diphosphate <=> 2-(alpha-Hydroxyethyl)thiamine diphosphate + CO2 (R00014, EC 1.2.4.1). Catalysed by pyruvate dehydrogenase E1 component: GPOL_c03000, aceE (GPOL_c28830).
2) 2-(alpha-Hydroxyethyl)thiamine diphosphate + Enzyme N6-(lipoyl)lysine <=> [Dihydrolipoyllysine-residue acetyltransferase] S-acetyldihydrolipoyllysine + Thiamin diphosphate (R03270, EC 1.2.4.1). Catalysed by pyruvate dehydrogenase E1 component: GPOL_c03000, aceE.
3) [Dihydrolipoyllysine-residue acetyltransferase] S-acetyldihydrolipoyllysine => Acetyl-CoA + Enzyme N6-(dihydrolipoyl)lysine. Acetyl-CoA + Enzyme N6-(dihydrolipoyl)lysine <=> CoA + [Dihydrolipoyllysine-residue acetyltransferase] S-acetyldihydrolipoyllysine (R02569, EC 2.3.1.12). Catalysed by pyruvate dehydrogenase E2 component (dihydrolipoyllysine-residue acetyltransferase): dltA (GPOL_c28340).
- Alternative to steps 1-3: Pyruvate => Acetyl-CoA. Pyruvate + CoA + NAD+ <=> Acetyl-CoA + CO2 + NADH + H+ (R00209, EC 1.2.1.104). Catalysed by pyruvate dehydrogenase E1 component: GPOL_c03000, aceE; dihydrolipoyl dehydrogenase: GPOL_c09230; pyruvate dehydrogenase E2 component (dihydrolipoyllysine-residue acetyltransferase): dltA.
4) Enzyme N6-(dihydrolipoyl)lysine <=> Enzyme N6-(lipoyl)lysine. Enzyme N6-(dihydrolipoyl)lysine + NAD+ <=> Enzyme N6-(lipoyl)lysine + NADH + H+ (R07618, EC 1.8.1.4). Catalysed by dihydrolipoyl dehydrogenase: GPOL_c09230.

## Lipoic acid biosynthesis, plants and bacteria, octanoyl-ACP => dihydrolipoyl-E2/H (module M00881, complete in this genome)
1) Octanoyl-[acp] => [Lipoyl-carrier protein E2]-N6-octanoyl-L-lysine. Octanoyl-[acp] + Lipoyl-carrier protein E2 <=> [Lipoyl-carrier protein E2]-N6-octanoyl-L-lysine + Acyl-carrier protein (R12427, EC 2.3.1.181). Catalysed by lipoyl(octanoyl) transferase: lipB (GPOL_c28360).
2) [Lipoyl-carrier protein E2]-N6-octanoyl-L-lysine => Enzyme N6-(dihydrolipoyl)lysine. [Lipoyl-carrier protein E2]-N6-octanoyl-L-lysine + [Fe-S] cluster scaffold protein carrying a [4Fe-4S]2+ cluster + 2 S-Adenosyl-L-methionine + 2 Reduced [2Fe-2S] ferredoxin + 8 H+ <=> Enzyme N6-(dihydrolipoyl)lysine + [Fe-S] cluster scaffold protein + 2 Hydrogen sulfide + 4 Fe2+ + 2 L-Methionine + 2 5'-Deoxyadenosine + 2 Oxidized [2Fe-2S] ferredoxin (R12423, EC 2.8.1.8). Catalysed by lipoyl synthase: lipA (GPOL_c28370).
3) From the substrate of step 1: Octanoyl-[acp] => [Glycine cleavage system H]-N6-octanoyl-L-lysine. Octanoyl-[acp] + Glycine cleavage system H <=> [Glycine cleavage system H]-N6-octanoyl-L-lysine + Acyl-carrier protein (R12428, EC 2.3.1.181). Catalysed by lipoyl(octanoyl) transferase: lipB.
4) [Glycine cleavage system H]-N6-octanoyl-L-lysine => Dihydrolipoylprotein. [Glycine cleavage system H]-N6-octanoyl-L-lysine + [Fe-S] cluster scaffold protein carrying a [4Fe-4S]2+ cluster + 2 S-Adenosyl-L-methionine + 2 Reduced [2Fe-2S] ferredoxin + 8 H+ <=> Dihydrolipoylprotein + [Fe-S] cluster scaffold protein + 2 Hydrogen sulfide + 4 Fe2+ + 2 L-Methionine + 2 5'-Deoxyadenosine + 2 Oxidized [2Fe-2S] ferredoxin (R12424, EC 2.8.1.8). Catalysed by lipoyl synthase: lipA.

## Glycine cleavage system (module M00621, complete in this genome)
1) Glycine + Lipoylprotein <=> [Protein]-S8-aminomethyldihydrolipoyllysine + CO2 (R03425, EC 1.4.4.2). Catalysed by glycine cleavage system P protein (glycine dehydrogenase): GPOL_174p00780.
2) [Protein]-S8-aminomethyldihydrolipoyllysine + Tetrahydrofolate <=> Dihydrolipoylprotein + 5,10-Methylenetetrahydrofolate + Ammonia (R04125, EC 2.1.2.10). Catalysed by glycine cleavage system T protein (aminomethyltransferase): gcvT (GPOL_c28310).
3) Dihydrolipoylprotein <=> Lipoylprotein. Dihydrolipoylprotein + NAD+ <=> Lipoylprotein + NADH + H+ (R03815, EC 1.8.1.4). Catalysed by dihydrolipoyl dehydrogenase: GPOL_c09230.
4) From the substrate of step 2: Glycine + Tetrahydrofolate => Ammonia + 5,10-Methylenetetrahydrofolate. Glycine + Tetrahydrofolate + NAD+ <=> 5,10-Methylenetetrahydrofolate + Ammonia + CO2 + NADH + H+ (R01221, EC 1.4.1.27). Catalysed by glycine cleavage system P protein (glycine dehydrogenase): GPOL_174p00780; dihydrolipoyl dehydrogenase: GPOL_c09230; glycine cleavage system T protein (aminomethyltransferase): gcvT; glycine cleavage system H protein: GPOL_174p00720.

## Further reactions
- 2-Oxoglutarate + Thiamin diphosphate => 3-Carboxy-1-hydroxypropyl-ThPP. 2-Oxoglutarate + Thiamin diphosphate <=> 3-Carboxy-1-hydroxypropyl-ThPP + CO2 (R00621, EC 1.2.4.2). Catalysed by multifunctional 2-oxoglutarate metabolism enzyme: sucA (GPOL_c17750).
- 3-Carboxy-1-hydroxypropyl-ThPP + Enzyme N6-(lipoyl)lysine <=> [Dihydrolipoyllysine-residue succinyltransferase] S-succinyldihydrolipoyllysine + Thiamin diphosphate (R03316, EC 1.2.4.2). Catalysed by multifunctional 2-oxoglutarate metabolism enzyme: sucA.
- [Dihydrolipoyllysine-residue succinyltransferase] S-succinyldihydrolipoyllysine => Succinyl-CoA + Enzyme N6-(dihydrolipoyl)lysine. Succinyl-CoA + Enzyme N6-(dihydrolipoyl)lysine <=> CoA + [Dihydrolipoyllysine-residue succinyltransferase] S-succinyldihydrolipoyllysine (R02570, EC 2.3.1.61). Catalysed by multifunctional 2-oxoglutarate metabolism enzyme: sucA.

## Modules complete in this genome
- Glycine cleavage system (M00621)
- Pyruvate oxidation, pyruvate => acetyl-CoA (M00307)
- Lipoic acid biosynthesis, plants and bacteria, octanoyl-ACP => dihydrolipoyl-E2/H (M00881)
